# Coenzyme metabolism > iron-sulfur cluster assembly machinery > mitochondrial ISC system > assembly phase > assembly factor (ISD11)

Organism: Carica papaya
Source: MapMan bin assignment (PLAZA 5.0)

Genes assigned to this bin (1):
- Cpa.g.sc94.6

Identifier: 7.11.2.1.4
Parent bin: Coenzyme metabolism > iron-sulfur cluster assembly machinery > mitochondrial ISC system > assembly phase
